# Lysine degradation - Haemophilus sp. oral taxon 036
KEGG pathway hay00310
Organism: Haemophilus sp. oral taxon 036 (Prokaryotes > Bacteria > other Gammaproteobacteria > Haemophilus)
Projected from a reference pathway through KEGG orthologs, so not all of it need apply to this organism.
Class: Metabolism > Amino acid metabolism

Reactions
  (R)-2-Hydroxyglutarate <=> 2-Oxoglutarate (R13036, EC 1.1.-.-). Catalysed by (R)-2-hydroxyglutarate dehydrogenase: C3V42_01335.
  [Dihydrolipoyllysine-residue succinyltransferase] S-glutaryldihydrolipoyllysine => Glutaryl-CoA. Glutaryl-CoA + Enzyme N6-(dihydrolipoyl)lysine <=> CoA + [Dihydrolipoyllysine-residue succinyltransferase] S-glutaryldihydrolipoyllysine (R02571, EC 2.3.1.61). Catalysed by 2-oxoglutarate dehydrogenase E2 component (dihydrolipoamide succinyltransferase): C3V42_00995.
  Enzyme N6-(dihydrolipoyl)lysine => Enzyme N6-(lipoyl)lysine. Enzyme N6-(dihydrolipoyl)lysine + NAD+ <=> Enzyme N6-(lipoyl)lysine + NADH + H+ (R07618, EC 1.8.1.4). Catalysed by dihydrolipoyl dehydrogenase: lpdA (C3V42_01125).
